AGORA2 Emergencia timonensis DSM 101844: Pentose and glucuronate interconversions
Organism: Emergencia timonensis DSM 101844
4 reactions and 4 genes.

- D-Altronate -> 2-Dehydro-3-deoxy-D-gluconate + H2O in the cytosol. altronate hydrolase (EC 4.2.1.7), encoded by BN6539_RS17320 or BN6539_RS15830.
- 2-Dehydro-3-deoxy-D-gluconate + NAD+ <-> 2,5-Diketo-3-deoxy-D-gluconate + H+ + NADH in the cytosol. 2-deoxy-D-gluconate 3-dehydrogenase, encoded by BN6539_RS15890.
- 2-Deoxy-D-gluconate + NAD+ <-> 3-Dehydro-2-deoxy-D-gluconate + H+ + NADH in the cytosol. 2-deoxy-D-gluconate 3-dehydrogenase, encoded by BN6539_RS15890.
- L-Ribulose 5-phosphate <-> D-xylulose 5-phosphate(2-) in the cytosol. L-ribulose-phosphate 4-epimerase (EC 5.1.3.4), encoded by BN6539_RS19225.